Menaquinone biosynthesis in Blastococcus colisei

Class: Quinol/quinone metabolism. Proteins placed by automatic annotation (unreviewed entries).

Sub-pathway: menaquinol from 1,4-dihydroxy-2-naphthoate
Step 1 of 2: 1,4-dihydroxy-2-naphthoate polyprenyltransferase (EC 2.5.1.74). Genes: menA (FHU33_0640, A0A543PB30)
  an all-trans-polyprenyl diphosphate + 1,4-dihydroxy-2-naphthoate + H(+) = a 2-demethylmenaquinol + CO2 + diphosphate [RHEA:26478]
Step 2 of 2: demethylmenaquinone methyltransferase (EC 2.1.1.163). Genes: menG (FHU33_0645, A0A543PB24)
  a 2-demethylmenaquinol + S-adenosyl-L-methionine = a menaquinol + S-adenosyl-L-homocysteine + H(+) [RHEA:42640]

Not placed at a step:
Member: o-succinylbenzoate synthase (EC 4.2.1.113). Genes: menC (FHU33_0642, A0A543PB15)
  (1R,6R)-6-hydroxy-2-succinyl-cyclohexa-2,4-diene-1-carboxylate = 2-succinylbenzoate + H2O [RHEA:10196]
Member: 2-succinyl-5-enolpyruvyl-6-hydroxy-3-cyclohexene-1-carboxylic-acid synthase (EC 2.2.1.9). Genes: menD (FHU33_0643, A0A543PB96)
  isochorismate + 2-oxoglutarate + H(+) = 5-enolpyruvoyl-6-hydroxy-2-succinyl-cyclohex-3-ene-1-carboxylate + CO2 [RHEA:25593]
Member: 1,4-dihydroxy-2-naphthoyl-CoA synthase (EC 4.1.3.36). Genes: menB (FHU33_4676, A0A543P1K7), menB (FHU33_2195, A0A543PFE3)
  2-succinylbenzoyl-CoA + H(+) = 1,4-dihydroxy-2-naphthoyl-CoA + H2O [RHEA:26562]
